Acetyl-CoA biosynthesis in Rhodotorula taiwanensis

Class: Metabolic intermediate biosynthesis. Proteins placed by automatic annotation (unreviewed entries).

Sub-pathway: acetyl-CoA from acetate
Step 1 of 2: acetate kinase (EC 2.7.2.1). Genes: BMF94_1289 (A0A2S5BFW5)
  acetate + ATP = acetyl phosphate + ADP [RHEA:11352]
